Organism: Trochodendron aralioides
Source: MapMan bin assignment (PLAZA 5.0)

Genes assigned to this bin (5):
TAR629G2128, TAR374G1500, TAR109G0003, TAR622G0100, TAR622G0722

MapMan bin: Carbohydrate metabolism > nucleotide sugar biosynthesis > UDP-L-arabinose biosynthesis > UDP-L-arabinose mutase
Identifier: 3.13.7.3
Parent bin: Carbohydrate metabolism > nucleotide sugar biosynthesis > UDP-L-arabinose biosynthesis
